AGORA2 Roseburia intestinalis ERR2230070: Reactions with no subsystem
Organism: Roseburia intestinalis ERR2230070
3 reactions and 11 genes.

1. ATP synthase (four protons for one ATP) (ATPS4), EC 3.6.3.14
   ADP [cytosol] + 4 proton [extracellular space] + hydrogenphosphate [cytosol] -> ATP [cytosol] + Water [cytosol] + 3 proton [cytosol]
   Genes: unknown gene and ERR2230070.contigs.RAST.CDS.2082 and (ERR2230070.contigs.RAST.CDS.2086 or ERR2230070.contigs.RAST.CDS.692) and (ERR2230070.contigs.RAST.CDS.690 or ERR2230070.contigs.RAST.CDS.2088) and unknown genes and (ERR2230070.contigs.RAST.CDS.691 or ERR2230070.contigs.RAST.CDS.2087) and (ERR2230070.contigs.RAST.CDS.2090 or ERR2230070.contigs.RAST.CDS.688) and (ERR2230070.contigs.RAST.CDS.2089 or ERR2230070.contigs.RAST.CDS.689)

2. hydrogen:ferredoxin oxidoreductase (HYD4), EC 1.12.7.2
   Reduced ferredoxin -> Oxidized ferredoxin + Hydrogen  (cytosol)

3. bio1
   0.0030965 10-Formyltetrahydrofolate + 0.0030965 2-Demethylmenaquinone 8 + 0.0030965 5-Methyltetrahydrofolate + 0.0030965 acyl carrier protein + 0.025011 Peptidoglycan polymer (n subunits) + 0.0030965 Adenosylcobalamin + 0.42793 L-alanine + 0.0030965 S-Adenosyl-L-methionine + 0.2467 L-arginine + 0.20083 L-asparagine + 0.20083 L-aspartate + 40.1102 ATP + 0.0030965 calcium(2+) + 0.0030965 Chloride + 0.010648 cardiolipin (tetraoctadecanoyl, n-C18:0) + 0.010648 cardiolipin (14-methyl-hexadecanoyl, anteiso-C17) + 0.010648 cardiolipin (15-methyl-hexadecanoyl, iso-C17) + 0.0030965 Coenzyme A + 0.0030965 Co2+ + 0.084104 CTP + 0.0030965 Cu2+ + 0.076147 L-cysteine + 0.018481 dATP + 0.013563 dCTP + 0.013563 dGTP + DNA replication + 0.018481 dTTP + 0.0030965 Flavin adenine dinucleotide oxidized + 0.0030965 Fe2+ + 0.0030965 Fe3+ + 0.21909 L-glutamine + 0.21909 L-glutamate + 0.50987 Glycine + 0.001806 glycerol teichoic acid (n=45), linked, unsubstituted + 0.001806 glycerol teichoic acid (n=45), linked, D-ala substituted + 0.001806 glycerol teichoic acid (n=45), linked, glucose substituted + 0.0030965 Reduced glutathione + 0.13541 GTP + 35.5403 Water + 0.079264 L-histidine + 0.2418 L-isoleucine + 0.0030965 potassium + 0.37539 L-leucine + 0.28544 L-lysine + 0.1278 L-methionine + 0.0030965 magnesium + 0.0030965 Mn2+ + 0.0030965 Menaquinone 8 + 0.0030965 Nicotinamide adenine dinucleotide + 0.0030965 Nicotinamide adenine dinucleotide phosphate + 0.010648 phosphatidylethanolamine (dioctadecanoyl, n-C18:0) + 0.010648 Phosphatidylethanolamine (14-methyl-hexadecanoyl, anteiso-C17) + 0.010648 Phosphatidylethanolamine (15-methyl-hexadecanoyl, iso-C17) + 0.010648 Phosphatidylglycerol (dioctadecanoyl, n-C18:0) + 0.010648 Phosphatidylglycerol (14-methyl-hexadecanoyl, anteiso-C17) + 0.010648 Phosphatidylglycerol (15-methyl-hexadecanoyl, iso-C17) + 0.15452 L-phenylalanine + 0.0030965 Protoheme + 0.18435 L-proline + Protein biosynthesis + 0.0030965 Putrescine + 0.0030965 Pyridoxal 5-phosphate + 0.0030965 Ubiquinone-8 + 0.0030965 Riboflavin + RNA transcription + 0.17946 L-serine + 0.0030965 Siroheme + 0.0030965 sulfate + 0.0030965 Spermidine + 0.001885 minor teichoic acid (acetylgalactosamine glucose phosphate, n=30) + 0.0030965 5,6,7,8-Tetrahydrofolate + 0.0030965 Thiamine diphosphate + 0.21107 L-threonine + 0.047202 L-tryptophan + 0.12068 L-tyrosine + 0.025011 Undecaprenyl diphosphate + 0.090832 UTP + 0.35223 L-valine + 0.0030965 Zinc -> 0.025011 Peptidoglycan polymer (n-1 subunits) + 40 ADP + 0.0030965 apoprotein + Produced biomass + 0.0030965 Cobinamide + 0.0030965 5,6-Dimethylbenzimidazole + 40 proton + 39.9969 hydrogenphosphate + 0.48461 Diphosphate  (cytosol)

Genes: ERR2230070.contigs.RAST.CDS.2082, ERR2230070.contigs.RAST.CDS.2086, ERR2230070.contigs.RAST.CDS.692, ERR2230070.contigs.RAST.CDS.690, ERR2230070.contigs.RAST.CDS.2088, ERR2230070.contigs.RAST.CDS.691, ERR2230070.contigs.RAST.CDS.2087, ERR2230070.contigs.RAST.CDS.2090, ERR2230070.contigs.RAST.CDS.688, ERR2230070.contigs.RAST.CDS.2089, ERR2230070.contigs.RAST.CDS.689